EMBL GEMs Deinococcus misasensis DSM 22328: Cofactor and Prosthetic Group Biosynthesis
Organism: Deinococcus misasensis DSM 22328
113 reactions and 95 genes.
The model file names no subsystems; reactions are grouped by the subsystem or pathway that their identifiers have in BiGG, VMH, KEGG or MetaCyc, so a group may be only a fragment of its pathway.

reaction | equation | compartment | EC | gene rule | PMID
4-amino-4-deoxychorismate synthase | Chorismate + L-Glutamine → 4-amino-4-deoxychorismate + L-Glutamate | cytosol | 2.6.1.85 | WP_051964267.1 | -
4-aminobenzoate synthase | 4-amino-4-deoxychorismate → 4-Aminobenzoate + H+ + Pyruvate | cytosol | 4.1.3.38 | WP_034344918.1 or WP_051964267.1 | -
Dihydropteroate synthase | 4-Aminobenzoate + 6-hydroxymethyl-dihydropterin pyrophosphate → Dihydropteroate + Diphosphate | cytosol | 2.5.1.15 | WP_034346331.1 | -
Dihydrofolate synthase | ATP + Dihydropteroate + L-Glutamate → ADP + 7,8-Dihydrofolate + H+ + Phosphate | cytosol | 6.3.2.17 | WP_034345552.1 or WP_034346331.1 | -
Dihydrofolate reductase | 7,8-Dihydrofolate + H+ + NADPH ⇌ NADP+ + 5,6,7,8-Tetrahydrofolate | cytosol | 1.5.1.3 | - | -
1-deoxy-D-xylulose 5-phosphate synthase | Glyceraldehyde 3-phosphate + H+ + Pyruvate → CO2 + 1-deoxy-D-xylulose 5-phosphate | cytosol | 2.2.1.7 | WP_084571424.1 | -
1-deoxy-D-xylulose reductoisomerase | 1-deoxy-D-xylulose 5-phosphate + H+ + NADPH → 2-C-methyl-D-erythritol 4-phosphate + NADP+ | cytosol | 1.1.1.267 | WP_034344123.1 | -
2-C-methyl-D-erythritol 4-phosphate cytidylyltransferase | 2-C-methyl-D-erythritol 4-phosphate + CTP + H+ → 4-(cytidine 5'-diphospho)-2-C-methyl-D-erythritol + Diphosphate | cytosol | 2.7.7.60 | WP_034344339.1 | -
4-(cytidine 5'-diphospho)-2-C-methyl-D-erythritol kinase | 4-(cytidine 5'-diphospho)-2-C-methyl-D-erythritol + ATP → 2-phospho-4-(cytidine 5'-diphospho)-2-C-methyl-D-erythritol + ADP + H+ | cytosol | 2.7.1.148 | WP_034344341.1 | -
2-C-methyl-D-erythritol 2,4-cyclodiphosphate synthase | 2-phospho-4-(cytidine 5'-diphospho)-2-C-methyl-D-erythritol → 2-C-methyl-D-erythritol 2,4-cyclodiphosphate + CMP | cytosol | 4.6.1.12 | WP_034342831.1 | -
2C-methyl-D-erythritol 2,4 cyclodiphosphate dehydratase | 2-C-methyl-D-erythritol 2,4-cyclodiphosphate + NADH → 1-hydroxy-2-methyl-2-(E)-butenyl 4-diphosphate + H2O + NAD+ | cytosol | - | WP_034334685.1 | -
1-hydroxy-2-methyl-2-(E)-butenyl 4-diphosphate reductase (dmpp) | H+ + 1-hydroxy-2-methyl-2-(E)-butenyl 4-diphosphate + NADH → Dimethylallyl diphosphate + H2O + NAD+ | cytosol | 1.17.1.2 | WP_034338481.1 or WP_034342676.1 | -
Dimethylallyltranstransferase | Dimethylallyl diphosphate + Isopentenyl diphosphate → Geranyl diphosphate + Diphosphate | cytosol | 2.5.1.1 | WP_034341957.1 or WP_051964023.1 | -
Geranyltranstransferase | Geranyl diphosphate + Isopentenyl diphosphate → Farnesyl diphosphate + Diphosphate | cytosol | 2.5.1.10 | WP_034337346.1 or WP_034341957.1 or WP_034345732.1 or WP_051964023.1 | -
Heme O synthase | Farnesyl diphosphate + H2O + Protoheme → Heme O + Diphosphate | cytosol | 2.5.1.- | WP_034338434.1 | -
Octaprenyl pyrophosphate synthase | Farnesyl diphosphate + 5 Isopentenyl diphosphate → All-trans-Octaprenyl diphosphate + 5 Diphosphate | cytosol | 2.5.1.90 | WP_034341957.1 | -
1,4-dihydroxy-2-naphthoate octaprenyltransferase | 1,4-Dihydroxy-2-naphthoate + H+ + All-trans-Octaprenyl diphosphate → 2-Demethylmenaquinol 8 + CO2 + Diphosphate | cytosol | 2.5.1.74 | - | -
S-adenosylmethione:2-demthylmenaquinole methyltransferase (menaquinone 8) | 2-Demethylmenaquinol 8 + S-Adenosyl-L-methionine → S-Adenosyl-L-homocysteine + H+ + Menaquinol 8 | cytosol | 2.1.1.163 | WP_034346114.1 or WP_051964909.1 or WP_084571516.1 | -
Isopentenyl-diphosphate D-isomerase | Isopentenyl diphosphate ⇌ Dimethylallyl diphosphate | cytosol | 5.3.3.2 | WP_051963775.1 | -
1-hydroxy-2-methyl-2-(E)-butenyl 4-diphosphate reductase (ipdp) | H+ + 1-hydroxy-2-methyl-2-(E)-butenyl 4-diphosphate + NADH → H2O + Isopentenyl diphosphate + NAD+ | cytosol | 1.17.1.2 | WP_034338481.1 or WP_034342676.1 | -
Thiazole phosphate synthesis | ATP + L-Cysteine + 1-deoxy-D-xylulose 5-phosphate + L-Tyrosine → 4-Methyl-5-(2-phosphoethyl)-thiazole + L-Alanine + AMP + CO2 + H+ + H2O + Diphosphate + 4-Hydroxy-benzyl alcohol | cytosol | - | WP_034339986.1 | -
Thiamine-phosphate diphosphorylase | 2-Methyl-4-amino-5-hydroxymethylpyrimidine diphosphate + 4-Methyl-5-(2-phosphoethyl)-thiazole + H+ → Diphosphate + Thiamin monophosphate | cytosol | 2.5.1.3 | WP_034339820.1 | -
Thiamine-phosphate kinase | ATP + Thiamin monophosphate → ADP + Thiamine diphosphate | cytosol | 2.7.4.16 | - | -
Thiamin pyrophosphatase | H2O + Thiamine diphosphate → H+ + Phosphate + Thiamin monophosphate | cytosol | 3.6.1.15 | WP_051964608.1 | -
Acidphosphatase | 2 H2O + Thiamine diphosphate → H+ + 2 Phosphate + Thiamin | cytosol | 3.1.3.2 | - | -
Alanine transaminase | L-Alanine + Pyridoxal 5'-phosphate → Pyridoxamine 5'-phosphate + Pyruvate | cytosol | - | WP_034339183.1 | -
Hypothetical enyme | H2O + Pyridoxamine 5'-phosphate → Phosphate + Pyridoxamine | cytosol | 3.1.3.74 | - | -
Pyridoxamine kinase | ATP + Pyridoxamine → ADP + H+ + Pyridoxamine 5'-phosphate | cytosol | 2.7.1.35 | WP_034336697.1 | -
Pyridoxamine 5'-phosphate oxidase | H2O + O2 + Pyridoxamine 5'-phosphate → Hydrogen peroxide + Ammonium + Pyridoxal 5'-phosphate | cytosol | 1.4.3.5 | WP_034334704.1 or WP_034339222.1 | -
D-alanine transaminase | D-Alanine + Pyridoxal 5'-phosphate → Pyridoxamine 5'-phosphate + Pyruvate | cytosol | - | WP_034339183.1 | -
Pyridoxal 5-phosphate phosphatase | H2O + Pyridoxal 5'-phosphate → Phosphate + Pyridoxal | cytosol | 3.1.3.74 | WP_034334610.1 or WP_084571649.1 | -
Pyridoxal kinase | ATP + Pyridoxal → ADP + H+ + Pyridoxal 5'-phosphate | cytosol | 2.7.1.35 | WP_034336697.1 | -
Glutamyl-tRNA synthetase | ATP + L-Glutamate + TRNA (Glu) → AMP + L-Glutamyl-tRNA(Glu) + Diphosphate | cytosol | 6.1.1.24 | WP_034341827.1 or WP_051963552.1 | -
Glutamyl-tRNA reductase | L-Glutamyl-tRNA(Glu) + H+ + NADPH → L-Glutamate 1-semialdehyde + NADP+ + TRNA (Glu) | cytosol | 1.2.1.70 | WP_084571585.1 | -
Glutamate-1-semialdehyde aminotransferase | L-Glutamate 1-semialdehyde ⇌ 5-Amino-4-oxopentanoate | cytosol | 5.4.3.8 | WP_034341228.1 | -
Porphobilinogen synthase | 2 5-Amino-4-oxopentanoate → H+ + 2 H2O + Porphobilinogen | cytosol | 4.2.1.24 | WP_051965216.1 | -
Hydroxymethylbilane synthase | H2O + 4 Porphobilinogen → Hydroxymethylbilane + 4 Ammonium | cytosol | 4.3.1.8 | WP_034343948.1 | -
Uroporphyrinogen-III synthase | Hydroxymethylbilane → H2O + Uroporphyrinogen III | cytosol | 4.2.1.75 | WP_034344434.1 | -
Uroporphyrinogen decarboxylase (uroporphyrinogen III) | 4 H+ + Uroporphyrinogen III → 4 CO2 + Coproporphyrinogen III | cytosol | 4.1.1.37 | WP_034344799.1 | -
Oxygen Independent coproporphyrinogen-III oxidase | 2 S-Adenosyl-L-methionine + Coproporphyrinogen III → 2 CO2 + 2 5'-Deoxyadenosine + 2 L-Methionine + Protoporphyrinogen IX | cytosol | 1.3.99.22 | WP_034341869.1 | -
5'-deoxyadenosine nuclosidase | 5'-Deoxyadenosine + H2O → 5'-deoxyribose + Adenine | cytosol | - | WP_034341952.1 | -
Protoporphyrinogen oxidase (aerobic) | 1.5 O2 + Protoporphyrinogen IX → 3 H2O + Protoporphyrin | cytosol | 1.3.3.4 | WP_034339008.1 or WP_034344805.1 | -
Ferrochelatase | Fe2+ + Protoporphyrin → 2 H+ + Protoheme | cytosol | 4.99.1.1 | - | -
O-Phospho-4-hydroxy-L-threonine:2-oxoglutarate aminotransferase | L-Glutamate + 2-Oxo-3-hydroxy-4-phosphobutanoate ⇌ 2-Oxoglutarate + O-Phospho-4-hydroxy-L-threonine | cytosol | 2.6.1.52 | - | -
S-adenosylmethione:2-demethylmenaquinone methyltransferase | 2-Demethylmenaquinone 8 + S-Adenosyl-L-methionine → S-Adenosyl-L-homocysteine + H+ + Menaquinone 8 | cytosol | - | WP_051964909.1 | -
L-aspartate oxidase | L-Aspartate + Menaquinone 8 → H+ + Iminoaspartate + Menaquinol 8 | cytosol | - | WP_034338321.1 | -
Quinolinate synthase | Dihydroxyacetone phosphate + Iminoaspartate → 2 H2O + Phosphate + Quinolinate | cytosol | 2.5.1.72 | WP_051963615.1 | -
Nicotinate-nucleotide diphosphorylase (carboxylating) | 2 H+ + 5-Phospho-alpha-D-ribose 1-diphosphate + Quinolinate → CO2 + Nicotinate D-ribonucleotide + Diphosphate | cytosol | 2.4.2.19 | WP_034338315.1 | -
4-amino-2-methyl-5-phosphomethylpyrimidine synthetase | 5-amino-1-(5-phospho-D-ribosyl)imidazole + H2O → 4-Amino-2-methyl-5-phosphomethylpyrimidine + 2 Formate + 4 H+ | cytosol | - | WP_051964020.1 | -
Phosphomethylpyrimidine kinase | 4-Amino-2-methyl-5-phosphomethylpyrimidine + ATP → 2-Methyl-4-amino-5-hydroxymethylpyrimidine diphosphate + ADP | cytosol | 2.7.4.7 | WP_034339812.1 | -
2-Methyl-4-amino-5-hydroxymethylpyrimidine diphosphatase | 2-Methyl-4-amino-5-hydroxymethylpyrimidine diphosphate + H2O → 4-Amino-2-methyl-5-phosphomethylpyrimidine + H+ + Phosphate | cytosol | - | WP_051964608.1 or WP_084571649.1 | -
4-amino-2-methyl-5-phosphomethylpyrimidine synthetase | 5-amino-1-(5-phospho-D-ribosyl)imidazole + H2O + NAD+ → 4-Amino-2-methyl-5-phosphomethylpyrimidine + 2 Formate + 3 H+ + NADH | cytosol | - | WP_051964020.1 | -
Aspartate 1-decarboxylase | L-Aspartate + H+ → Beta-Alanine + CO2 | cytosol | 4.1.1.15 | WP_034335285.1 | -
Pantothenate synthase | Beta-Alanine + ATP + (R)-Pantoate → AMP + H+ + (R)-Pantothenate + Diphosphate | cytosol | 6.3.2.1 | WP_034342723.1 | -
Pantothenate kinase | ATP + (R)-Pantothenate → D-4'-Phosphopantothenate + ADP + H+ | cytosol | 2.7.1.33 | WP_034337438.1 or WP_034342023.1 | -
Phosphopantothenate-cysteine ligase | D-4'-Phosphopantothenate + CTP + L-Cysteine → N-((R)-4-Phosphopantothenoyl)-L-cysteine + CMP + H+ + Diphosphate | cytosol | 6.3.2.5 | WP_034344547.1 | -
Phosphopantothenoylcysteine decarboxylase | N-((R)-4-Phosphopantothenoyl)-L-cysteine + H+ → CO2 + Pantetheine 4'-phosphate | cytosol | 4.1.1.36 | WP_034344547.1 | -
Pantetheine-phosphate adenylyltransferase | ATP + H+ + Pantetheine 4'-phosphate → Dephospho-CoA + Diphosphate | cytosol | 2.7.7.3 | WP_034340026.1 | -
Dephospho-CoA kinase | ATP + Dephospho-CoA → ADP + CoA + H+ | cytosol | 2.7.1.24 | WP_034346170.1 | -
L-aspartate oxidase | L-Aspartate + Ubiquinone-8 → H+ + Iminoaspartate + Ubiquinol-8 | cytosol | - | WP_034338321.1 | -
L-aspartate oxidase | L-Aspartate + Fumarate → H+ + Iminoaspartate + Succinate | cytosol | 1.5.99 | WP_034338321.1 | -
L-aspartate oxidase | L-Aspartate + O2 → H+ + Hydrogen peroxide + Iminoaspartate | cytosol | 1.4.3.16 | WP_034338321.1 | -
Biotin synthase (ala-L producing) | L-Cysteine + Dethiobiotin → L-Alanine + Biotin + 2 H+ | cytosol | - | WP_034338520.1 | -
Biotin synthase | Dethiobiotin + 2 Sulfur ⇌ Biotin + Hydrogen sulfide | cytosol | 2.8.1.6 | - | -
Biotin synthase | S-Adenosyl-L-methionine + Dethiobiotin + Sulfur → Biotin + 5'-Deoxyadenosine + H+ + L-Methionine | cytosol | 2.8.1.6 | WP_034338520.1 | -
Cobinamide adenyltransferase | ATP + Cobinamide + H+ ⇌ Adenosyl cobinamide + Inorganic triphosphate | cytosol | 2.5.1.17 | WP_034342235.1 | -
Cob(I)alamin adenosyltransferase | ATP + Cob(I)alamin + H+ ⇌ Adenosylcobalamin + Inorganic triphosphate | cytosol | 2.5.1.17 | WP_034342235.1 | -
Cobinamide adenyltransferase | ATP + Cobinamide + H2O → Adenosyl cobinamide + Phosphate + Diphosphate | cytosol | - | WP_034342235.1 | -
Cob(I)alamin adenosyltransferase | ATP + Cob(I)alamin + H2O → Adenosylcobalamin + Phosphate + Diphosphate | cytosol | 2.5.1.17 | WP_034342235.1 | -
Chorismate pyruvate lyase | Chorismate → 4-Hydroxybenzoate + Pyruvate | cytosol | 4.1.3.40 | WP_034341207.1 | -
3,4-Dihydroxy-2-butanone-4-phosphate synthase | D-Ribulose 5-phosphate → 3,4-dihydroxy-2-butanone 4-phosphate + Formate + H+ | cytosol | 4.1.99.12 | WP_034337423.1 | -
Riboflavin synthase | 4-(1-D-Ribitylamino)-5-aminouracil + 3,4-dihydroxy-2-butanone 4-phosphate → 6,7-Dimethyl-8-(1-D-ribityl)lumazine + 2 H2O + Phosphate | cytosol | 2.5.1.78 | WP_034337421.1 or WP_034337610.1 or (WP_034337421.1 and WP_034337610.1) | -
Riboflavin synthase | 2 6,7-Dimethyl-8-(1-D-ribityl)lumazine → 4-(1-D-Ribitylamino)-5-aminouracil + Riboflavin | cytosol | 2.5.1.9 | WP_034337421.1 or WP_034337610.1 or (WP_034337421.1 and WP_034337610.1) | -
Flavin reductase (NAD) | H+ + NADH + Riboflavin → NAD+ + Reduced riboflavin | cytosol | 1.5.1.41 | WP_034337385.1 | -
Riboflavin kinase | ATP + Riboflavin → ADP + FMN + H+ | cytosol | 2.7.1.26 | WP_034338268.1 | -
FMN adenylyltransferase | ATP + FMN + H+ → FAD + Diphosphate | cytosol | 2.7.7.2 | WP_034338268.1 | -
FMN reductase | FMN + H+ + NADH → Reduced FMN + NAD+ | cytosol | 1.5.1.42 | WP_034342102.1 | -
Erythrose 4-phosphate dehydrogenase | D-Erythrose 4-phosphate + H2O + NAD+ ⇌ 4-Phospho-D-erythronate + 2 H+ + NADH | cytosol | 1.2.1.72 | WP_034335203.1 | -
Erythronate 4-phosphate (4per) dehydrogenase | 4-Phospho-D-erythronate + NAD+ ⇌ H+ + NADH + 2-Oxo-3-hydroxy-4-phosphobutanoate | cytosol | 1.1.1.290 | WP_084571544.1 | -
GDP diphosphokinase | ATP + GDP → AMP + H+ + Guanosine 3',5'-bis(diphosphate) | cytosol | 2.7.6.5 | WP_051963861.1 | -
Guanosine-3',5'-bis(diphosphate) 3'-diphosphatase | H2O + Guanosine 3',5'-bis(diphosphate) → GDP + Diphosphate | cytosol | 3.1.7.2 | WP_034337992.1 or WP_051964548.1 | -
Glutathione oxidoreductase | Oxidized glutathione + H+ + NADPH ⇌ 2 Reduced glutathione + NADP+ | cytosol | 1.8.1.7 | - | -
GTP cyclohydrolase I | GTP + H2O → 2-Amino-4-hydroxy-6-(erythro-1,2,3-trihydroxypropyl)dihydropteridine triphosphate + Formate + H+ | cytosol | 3.5.4.16 | WP_051964579.1 or WP_084571270.1 | -
Dihydroneopterin triphosphate pyrophosphatase | 2-Amino-4-hydroxy-6-(erythro-1,2,3-trihydroxypropyl)dihydropteridine triphosphate + H2O → Dihydroneopterin monophosphate + H+ + Diphosphate | cytosol | 3.6.1.67 | WP_034341803.1 or WP_034344419.1 or WP_034344543.1 or WP_034344900.1 or WP_034345326.1 or WP_051964874.1 or WP_051965084.1 | -
Dihydroneopterin monophosphate dephosphorylase | Dihydroneopterin monophosphate + H2O → Dihydroneopterin + Phosphate | cytosol | 3.6.1.- | WP_034345326.1 or WP_034346157.1 | -
Dihydroneopterin aldolase reversible | Dihydroneopterin ⇌ 6-hydroxymethyl dihydropterin + Glycolaldehyde | cytosol | 4.1.2.25 | - | -
6-hydroxymethyl-dihydropterin pyrophosphokinase | 6-hydroxymethyl dihydropterin + ATP → 6-hydroxymethyl-dihydropterin pyrophosphate + AMP + H+ | cytosol | 2.7.6.3 | WP_034344646.1 | -
GTP cyclohydrolase II (25drapp) | GTP + 3 H2O → 2,5-Diamino-6-(ribosylamino)-4-(3H)-pyrimidinone 5'-phosphate + Formate + 2 H+ + Diphosphate | cytosol | 3.5.4.25 | WP_034337423.1 | -
Diaminohydroxyphosphoribosylaminopryrimidine deaminase (25drapp) | 2,5-Diamino-6-(ribosylamino)-4-(3H)-pyrimidinone 5'-phosphate + H+ + H2O → 5-Amino-6-(5'-phosphoribosylamino)uracil + Ammonium | cytosol | 3.5.4.26 | WP_034337607.1 | -
5-amino-6-(5-phosphoribosylamino)uracil reductase | 5-Amino-6-(5'-phosphoribosylamino)uracil + H+ + NADPH → 5-Amino-6-(5'-phosphoribitylamino)uracil + NADP+ | cytosol | 1.1.1.193 | WP_034337607.1 or (WP_034337421.1 and WP_034337610.1) | -
Pyrimidine phosphatase | 5-Amino-6-(5'-phosphoribitylamino)uracil + H2O → 4-(1-D-Ribitylamino)-5-aminouracil + Phosphate | cytosol | 3.1.3.- | WP_034337421.1 and WP_034337610.1 | -
GTP diphosphokinase | ATP + GTP → AMP + Guanosine 3'-diphosphate 5'-triphosphate + H+ | cytosol | 2.7.6.5 | WP_051963861.1 or WP_084571588.1 | -
Guanosine 3'-diphosphate 5'-triphosphate 3'-diphosphatase | Guanosine 3'-diphosphate 5'-triphosphate + H2O → GTP + Diphosphate | cytosol | 3.1.7.2 | WP_034337992.1 | -
Hydroxyethylthiazole kinase | 4-Methyl-5-(2-hydroxyethyl)-thiazole + ATP → 4-Methyl-5-(2-phosphoethyl)-thiazole + ADP + H+ | cytosol | 2.7.1.50 | - | -
Hydroxymethylpyrimidine kinase (ATP) | 4-Amino-5-hydroxymethyl-2-methylpyrimidine + ATP → 4-Amino-2-methyl-5-phosphomethylpyrimidine + ADP + H+ | cytosol | 2.7.1.49 | WP_034336697.1 or WP_034339812.1 | -
Lipoyl(octanoyl) transferase | H+ + Octanoyl-ACP (n-C8:0ACP) → Acyl carrier protein + Octanoate (protein bound) | cytosol | - | WP_034345142.1 | -
Lipoate synthase | [4Fe-4S] iron-sulfur cluster + 2 S-Adenosyl-L-methionine + H+ + NAD+ + Octanoate (protein bound) → [2Fe-2S] iron-sulfur cluster + 2 5'-Deoxyadenosine + 2 Fe2+ + Lipoate (protein bound) + 2 L-Methionine + NADH | cytosol | - | WP_034345141.1 | -
Biotin synthase | [2Fe-2S] iron-sulfur cluster + S-Adenosyl-L-methionine + Dethiobiotin → [2Fe-1S] desulfurated iron-sulfur cluster + Biotin + 5'-Deoxyadenosine + H+ + L-Methionine | cytosol | - | WP_034338520.1 | -
ISC [2Fe-2S] regeneration | [2Fe-1S] desulfurated iron-sulfur cluster + IscS with bound sulfur + IscU scaffold protein → 4 H+ + IscS sulfur acceptor protein + IscU with bound [2Fe-2S] cluster | cytosol | - | WP_034336437.1 and WP_034346246.1 | -
ISC Cysteine desulfuration | L-Cysteine + IscS sulfur acceptor protein → L-Alanine + IscS with bound sulfur | cytosol | - | WP_034336437.1 or WP_034342686.1 | -
ISC [2Fe-2S] Synthesis II | FADH2 + 2 Fe2+ + 2 IscS with bound sulfur + IscU with bound [2Fe-2S] cluster → FAD + 6 H+ + 2 IscS sulfur acceptor protein + IscU with two bound [2Fe-2S] clusters | cytosol | - | - | -
ISC [4Fe-4S] Reduction | FADH2 + 2 H+ + IscU with two bound [2Fe-2S] clusters → FAD + IscU with bound [4Fe-4S] cluster | cytosol | - | WP_034346246.1 | -
ISC [4Fe-4S] Transfer | 4 H+ + IscU with bound [4Fe-4S] cluster → [4Fe-4S] iron-sulfur cluster + IscU scaffold protein | cytosol | - | WP_034343283.1 and WP_034346246.1 | -
ISC [2Fe-2S] Transfer | 4 H+ + IscU with bound [2Fe-2S] cluster → [2Fe-2S] iron-sulfur cluster + IscU scaffold protein | cytosol | - | WP_034343283.1 and WP_034346246.1 | -
3-methyl-2-oxobutanoate hydroxymethyltransferase | 3-Methyl-2-oxobutanoate + H2O + 5,10-Methylenetetrahydrofolate → 2-Dehydropantoate + 5,6,7,8-Tetrahydrofolate | cytosol | 2.1.2.11 | WP_034338431.1 | -
2-dehydropantoate 2-reductase | 2-Dehydropantoate + H+ + NADPH → NADP+ + (R)-Pantoate | cytosol | 1.1.1.169 | WP_034343635.1 | -
NAD diphosphatase | H2O + NAD+ → AMP + 2 H+ + NMN | cytosol | 3.6.1.9 | WP_034337843.1 or WP_084571604.1 | -
Nicotinamide-nucleotide adenylyltransferase | ATP + H+ + NMN → NAD+ + Diphosphate | cytosol | 2.7.7.18 | WP_051963786.1 or WP_051964232.1 | -
NAD synthase (nh3) | ATP + Deamino-NAD+ + Ammonium → AMP + H+ + NAD+ + Diphosphate | cytosol | 6.3.1.5 | WP_034338324.1 and WP_034338326.1 | -
Ribosylnicotinamide kinase | ATP + N Ribosylnicotinamide C11H15N2O5 → ADP + H+ + NMN | cytosol | 2.7.1.22 | WP_051963786.1 | -
Pyridoxine 5'-phosphate oxidase | O2 + Pyridoxine 5'-phosphate → Hydrogen peroxide + Pyridoxal 5'-phosphate | cytosol | 1.4.3.5 | WP_034334704.1 or WP_034339222.1 | -
Pyridoxine 5-phosphate phosphatase | H2O + Pyridoxine 5'-phosphate → Phosphate + Pyridoxine | cytosol | 3.1.3.74 | WP_084571649.1 | -
Pyridoxine kinase | ATP + Pyridoxine → ADP + H+ + Pyridoxine 5'-phosphate | cytosol | 2.7.1.35 | WP_034336697.1 | -